Fatty acid beta-oxidation in Paraburkholderia piptadeniae

Class: Lipid metabolism. Proteins placed by automatic annotation (unreviewed entries).

Member: long-chain-acyl-CoA dehydrogenase (EC 1.3.8.8); medium-chain acyl-CoA dehydrogenase (EC 1.3.8.7). Genes: fadE (BN2476_90117, A0A1N7RN22)
  a long-chain 2,3-saturated fatty acyl-CoA + oxidized [electron-transfer flavoprotein] + H(+) = a long-chain (2E)-enoyl-CoA + reduced [electron-transfer flavoprotein] [RHEA:17721]
  a medium-chain 2,3-saturated fatty acyl-CoA + oxidized [electron-transfer flavoprotein] + H(+) = a medium-chain (2E)-enoyl-CoA + reduced [electron-transfer flavoprotein] [RHEA:14477]
Member: 3-hydroxyacyl-CoA dehydrogenase (EC 1.1.1.35). Genes: BN2476_140026 (A0A1N7RRR9), BN2476_230095 (A0A1N7RWU1), BN2476_350037 (A0A1N7S8I9), BN2476_470097 (A0A1N7SE83), BN2476_590061 (A0A1N7SJQ6)
  a (3S)-3-hydroxyacyl-CoA + NAD(+) = a 3-oxoacyl-CoA + NADH + H(+) [RHEA:22432]
